Phosphatidylethanolamine biosynthesis in Clostridium saccharoperbutylacetonicum N1-4(HMT)

Class: Phospholipid metabolism. Proteins placed by automatic annotation (unreviewed entries).

Sub-pathway: phosphatidylethanolamine from CDP-diacylglycerol
Step 2 of 2: phosphatidylserine decarboxylase (EC 4.1.1.65). Genes: psd (Cspa_c00330, M1MBP6)
  a 1,2-diacyl-sn-glycero-3-phospho-L-serine + H(+) = a 1,2-diacyl-sn-glycero-3-phosphoethanolamine + CO2 [RHEA:20828]
